Oxidative phosphorylation - Dactylosporangium fulvum
KEGG pathway dfu00190
Organism: Dactylosporangium fulvum (Prokaryotes > Bacteria > Actinomycetota > Dactylosporangium)
Projected from a reference pathway through KEGG orthologs, so not all of it need apply to this organism.
Class: Metabolism > Energy metabolism

Reactions
* Succinate + Quinone => Fumarate + Hydroquinone. Quinone + Succinate <=> Hydroquinone + Fumarate (R02164, EC 1.3.5.1). Catalysed by succinate dehydrogenase flavoprotein subunit: Dfulv_05515, Dfulv_12745; succinate dehydrogenase iron-sulfur subunit: Dfulv_05510, Dfulv_12750; succinate dehydrogenase cytochrome b subunit: Dfulv_12740.
* Ubiquinone + NADH + H+ => Ubiquinol + NAD+. Ubiquinone + NADH + H+ + 4 H+ <=> Ubiquinol + NAD+ + 4 H+ (R11945, EC 7.1.1.2). Catalysed by NADH-quinone oxidoreductase subunit A: Dfulv_01005, Dfulv_04375; NADH-quinone oxidoreductase subunit B: Dfulv_01010, Dfulv_44635; NADH-quinone oxidoreductase subunit C: Dfulv_01015, Dfulv_44630; NADH-quinone oxidoreductase subunit D: Dfulv_01020, Dfulv_03715; NADH-quinone oxidoreductase subunit E: nuoE (Dfulv_01025); NADH-quinone oxidoreductase subunit F: nuoF (Dfulv_01030); NADH-quinone oxidoreductase subunit G: Dfulv_01035; NADH-quinone oxidoreductase subunit H: nuoH (Dfulv_01040), nuoH (Dfulv_31615), nuoH (Dfulv_44625); NADH-quinone oxidoreductase subunit I: Dfulv_44525; NADH-quinone oxidoreductase subunit J: Dfulv_01050, Dfulv_44530; NADH-quinone oxidoreductase subunit K: nuoK (Dfulv_01055), nuoK (Dfulv_44535); NADH-quinone oxidoreductase subunit L: nuoL (Dfulv_01060), Dfulv_44540; NADH-quinone oxidoreductase subunit M: Dfulv_01065, Dfulv_44545; NADH-quinone oxidoreductase subunit N: nuoN (Dfulv_01070), Dfulv_44550.

Other genes on the map
* Dfulv_09010: cytochrome ubiquinol oxidase subunit I [K00425; EC 7.1.1.7]
* Dfulv_09280: cytochrome ubiquinol oxidase subunit I [K00425; EC 7.1.1.7]
* Dfulv_23365: cytochrome ubiquinol oxidase subunit I [K00425; EC 7.1.1.7]
* Dfulv_27190: cytochrome ubiquinol oxidase subunit I [K00425; EC 7.1.1.7]
* Dfulv_09275: cytochrome d ubiquinol oxidase subunit II [K00426; EC 7.1.1.7]
* cydB (Dfulv_23360): cytochrome d ubiquinol oxidase subunit II [K00426; EC 7.1.1.7]
* cydB (Dfulv_27185): cytochrome d ubiquinol oxidase subunit II [K00426; EC 7.1.1.7]
* Dfulv_07520: RNA degradosome polyphosphate kinase [K00937; EC 2.7.4.1]
* Dfulv_03570: inorganic diphosphatase [K01507; EC 3.6.1.1]
* Dfulv_20800: inorganic diphosphatase [K01507; EC 3.6.1.1]
* Dfulv_22060: inorganic diphosphatase [K01507; EC 3.6.1.1]
* atpB (Dfulv_06775): F-type H+-transporting ATPase subunit a [K02108]
* atpE (Dfulv_06780): F-type H+-transporting ATPase subunit c [K02110]
* atpA (Dfulv_06795): F0F1 ATP synthase subunit alpha [K02111; EC 7.1.2.2, 7.2.2.1]
* atpD (Dfulv_06805): F0F1 ATP synthase subunit beta [K02112; EC 7.1.2.2, 7.2.2.1]
* Dfulv_09605: heme o synthase [K02257; EC 2.5.1.141]
* Dfulv_09660: COX15/CtaA family protein [K02259; EC 1.17.99.9]
* ctaD (Dfulv_19510): cytochrome c oxidase subunit I [K02274; EC 7.1.1.9]
* ctaD (Dfulv_42705): cytochrome c oxidase subunit I [K02274; EC 7.1.1.9]
* coxB (Dfulv_39570): cytochrome c oxidase subunit II [K02275; EC 7.1.1.9]
* Dfulv_39535: heme-copper oxidase subunit III [K02276; EC 7.1.1.9]
* Dfulv_11715: FAD-dependent oxidoreductase [K03885; EC 1.6.5.9]
* Dfulv_43680: NAD(P)/FAD-dependent oxidoreductase [K03885; EC 1.6.5.9]
* Dfulv_47025: NAD(P)/FAD-dependent oxidoreductase [K03885; EC 1.6.5.9]
* Dfulv_47125: FAD-dependent oxidoreductase [K03885; EC 1.6.5.9]
* Dfulv_39530: cytochrome c [K03889; EC 7.1.1.8]
* Dfulv_39525: Rieske 2Fe-2S domain-containing protein [K03890; EC 7.1.1.8]
* Dfulv_21460: cytochrome bc complex cytochrome b subunit [K03891; EC 7.1.1.8]
* Dfulv_23205: cytochrome bc complex cytochrome b subunit [K03891; EC 7.1.1.8]
* Dfulv_39520: ubiquinol-cytochrome c reductase cytochrome b subunit [K03891; EC 7.1.1.8]
* Dfulv_39565: cytochrome c oxidase subunit 4 [K27109; EC 7.1.1.9]

Modules complete in this genome
* NADH:quinone oxidoreductase, prokaryotes (M00144)
* Cytochrome bc1 complex respiratory unit (M00151)
* Cytochrome c oxidase, prokaryotes (M00155)
* F-type ATPase, prokaryotes and chloroplasts (M00157)
